One subsystem of Chlorella Ohadii GEM (fayazsoleymani/c_ohadii_GEM), a genome-scale metabolic model of Chlorella ohadii: 3 reactions and 2 genes.

reaction | equation | compartment | EC | gene rule | PMID
ATP-phosphoribosyl  transferase;ATP PPRTase;ATP-phosphoribosyl transferase;ATP phosphoribosyltransferase | ATP + 5-phospho-alpha-D-ribose 1-diphosphate → 1-(5-phospho-beta-D-ribosyl)-ATP + diphosphate | thylakoidPlastid | 2.4.2.17 | KAI7837227.1 | -
anthranilate phosphoribosyl transferase;anthranilate phosphoribosyltransferase | anthranilate + 5-phospho-alpha-D-ribose 1-diphosphate → N-(5-phosphoribosyl)-anthranilate + diphosphate | cytoplasm | 2.4.2.18 | KAI7841008.1 | -
tRXN_C05754_ch_cy | (2E)-Decenoyl-[acp] [chloroplast] → (2E)-Decenoyl-[acp] [cytoplasm] | several | - | - | - Closed in the default model.

Genes: KAI7837227.1, KAI7841008.1

Subsystem: Amino sugar and nucleotide sugar metabolism